7-cyano-7-deazaguanine biosynthesis in Pseudomonas putida KT2440

Class: Purine metabolism. Proteins placed by automatic annotation (unreviewed entries).

Member: 6-carboxytetrahydropterin synthase (EC 4.1.2.50). Genes: queD (PP_2341, Q88KE9)
  7,8-dihydroneopterin 3'-triphosphate + H2O = 6-carboxy-5,6,7,8-tetrahydropterin + triphosphate + acetaldehyde + 2 H(+) [RHEA:27966]
Member: 7-carboxy-7-deazaguanine synthase (EC 4.3.99.3). Genes: queE (PP_1225, Q88NI4)
  6-carboxy-5,6,7,8-tetrahydropterin + H(+) = 7-carboxy-7-carbaguanine + NH4(+) [RHEA:27974]
